Pathway: Protein export - Lysobacter capsici
KEGG pathway lcp03060
Organism: Lysobacter capsici (Prokaryotes > Bacteria > other Gammaproteobacteria > Lysobacter)
The steps and any description are KEGG's general ones. This genome's genes are matched to them by orthology.
Class: Genetic Information Processing > Folding, sorting and degradation

The protein export is the active transport of proteins from the cytoplasm to the exterior of the cell, or to the periplasmic compartment in Gram-negative bacteria. The sec dependent pathway is the general protein export system that transports newly synthesized proteins into or across the cell membrane. The translocation channel is formed from a conserved trimeric membrane protein complex, called the Sec61/SecY complex. The twin-arginine translocation (Tat) pathway is another protein transport system that transports folded proteins in bacteria, archaea, and chloroplasts. Many Tat systems comprise three functionally different membrane proteins, TatA, TatB, and TatC, but TatA and TatE seem to have overlapping functions, with TatA having by far the more important role.

## Genes
* secY (LC55x_3933): preprotein translocase, SecY subunit [K03076]
* secE (LC55x_3966): preprotein translocase, SecE subunit [K03073]
* secG (LC55x_3018): preprotein translocase, SecG subunit [K03075]
* secD (LC55x_1726): secD [K03072]
* secF (LC55x_1727): protein-export membrane protein SecF [K03074]
* yajC (LC55x_1725): preprotein translocase, YajC subunit [K03210]
* yidC (LC55x_5742): membrane protein insertase, YidC/Oxa1 family, N-terminal domain [K03217]
* secA (LC55x_4262): preprotein translocase, SecA subunit [K03070; EC 7.4.2.8]
* secB (LC55x_0321): protein-export chaperone SecB [K03071]
* ffh (LC55x_1971): signal recognition particle protein [K03106; EC 3.6.5.4]
* ftsY (LC55x_1705): signal recognition particle-docking protein FtsY [K03110]
* tatA (LC55x_5186): twin arginine-targeting translocase, TatA/E family protein [K03116]
* tatB (LC55x_5185): twin arginine-targeting protein translocase TatB [K03117]
* tatC (LC55x_5184): twin arginine-targeting protein translocase TatC [K03118]
* lepB (LC55x_3434): signal peptidase I [K03100; EC 3.4.21.89]
* lspA (LC55x_1947): signal peptidase II [K03101; EC 3.4.23.36]
